Protein translocation > peroxisome > importomer translocation system > receptor monoubiquitination system > ubiquitin ligase component Pex12
Oryza sativa Kitaake, MapMan bin assignment (PLAZA 5.0)

Identifier: 23.4.1.3.2
Parent bin: Protein translocation > peroxisome > importomer translocation system > receptor monoubiquitination system

Genes assigned to this bin (1):
- OsKitaake10g126700
